Bile acid recycling in Delphinapterus leucas
Subsystem of 9749 (GEMsforTrophicLevels), a genome-scale metabolic model of Delphinapterus leucas. It holds 33 reactions and 15 genes.

- H2O + sulfoglycolithocholate → glycolithocholate + H+ + sulfate in the cytosol. Steryl-Sulfatase (EC 3.1.6.2), encoded by STS. PMID 1606923, 10049998.
- AMP + choloyl-CoA + PPi ⇌ ATP + cholate + CoA in the endoplasmic reticulum. HMR_1848 (EC 6.2.1.7), encoded by SLC27A2 or SLC27A5. PMID 10749848, 10884298, 438652.
- cholate [extracellular] + GSH [cytosol] + HCO3- [cytosol] ⇌ cholate [cytosol] + GSH [extracellular] + HCO3- [extracellular]. HMR_1875, encoded by SLC7A9 or LOC111176828 or SLCO1A2. PMID 11076394, 11076396, 14579113.
- cholate [extracellular] + glutathionyl-leukotriene C4 [cytosol] + HCO3- [cytosol] ⇌ cholate [cytosol] + glutathionyl-leukotriene C4 [extracellular] + HCO3- [extracellular]. HMR_1880, encoded by SLC7A9 or LOC111176828 or SLCO1A2. PMID 11076394, 11076396, 14579113.
- cholate [extracellular] + HCO3- [cytosol] + S-glutathionyl-2-4-dinitrobenzene [cytosol] ⇌ cholate [cytosol] + HCO3- [extracellular] + S-glutathionyl-2-4-dinitrobenzene [extracellular]. HMR_1881, encoded by SLC7A9 or LOC111176828 or SLCO1A2. PMID 11076394, 11076396, 14579113.
- cholate [extracellular] + HCO3- [cytosol] + S-glutathionyl-ethacrynic acid [cytosol] ⇌ cholate [cytosol] + HCO3- [extracellular] + S-glutathionyl-ethacrynic acid [extracellular]. HMR_1882, encoded by SLC7A9 or LOC111176828 or SLCO1A2. PMID 11076394, 11076396, 14579113.
- glycocholate [extracellular] + GSH [cytosol] + HCO3- [cytosol] ⇌ glycocholate [cytosol] + GSH [extracellular] + HCO3- [extracellular]. HMR_1876, encoded by SLC7A9 or LOC111176828 or SLCO1A2. PMID 11076394, 11076396, 14579113.
- ATP [cytosol] + glycocholate [cytosol] + H2O [cytosol] → ADP [cytosol] + glycocholate [extracellular] + H+ [cytosol] + Pi [cytosol]. HMR_1868, encoded by ABCC3 or SLC51B or SLC51A or ABCB11 or ABCC4. PMID 12663868, 17404808, 11076396.
- glycocholate [extracellular] + Na+ [extracellular] → glycocholate [cytosol] + Na+ [cytosol]. HMR_1862, encoded by SLC10A1 or SLC10A2. PMID 15297262.
- glutathionyl-leukotriene C4 [cytosol] + glycocholate [extracellular] + HCO3- [cytosol] ⇌ glutathionyl-leukotriene C4 [extracellular] + glycocholate [cytosol] + HCO3- [extracellular]. HMR_1883, encoded by SLC7A9 or LOC111176828 or SLCO1A2. PMID 11076394, 11076396, 14579113.
- chenodiol [extracellular] + glutathionyl-leukotriene C4 [cytosol] + HCO3- [cytosol] ⇌ chenodiol [cytosol] + glutathionyl-leukotriene C4 [extracellular] + HCO3- [extracellular]. HMR_1886, encoded by SLC7A9 or LOC111176828 or SLCO1A2. PMID 11076394, 11076396, 14579113.
- ATP [cytosol] + chenodiol [cytosol] + H2O [cytosol] → ADP [cytosol] + chenodiol [extracellular] + H+ [cytosol] + Pi [cytosol]. HMR_1853, encoded by ABCC1 or ABCC2. PMID 14716480, 15209530, 15297262.
- chenodiol [extracellular] + 2 Na+ [extracellular] → chenodiol [cytosol] + 2 Na+ [cytosol]. HMR_1864, encoded by SLC10A1 or SLC10A2. PMID 11076396, 11819755, 17404808, 6384004.
- chenodiol [extracellular] + HCO3- [cytosol] + S-glutathionyl-2-4-dinitrobenzene [cytosol] ⇌ chenodiol [cytosol] + HCO3- [extracellular] + S-glutathionyl-2-4-dinitrobenzene [extracellular]. HMR_1887, encoded by SLC7A9 or LOC111176828 or SLCO1A2. PMID 11076394, 11076396, 14579113.
- chenodiol [extracellular] + HCO3- [cytosol] + S-glutathionyl-ethacrynic acid [cytosol] ⇌ chenodiol [cytosol] + HCO3- [extracellular] + S-glutathionyl-ethacrynic acid [extracellular]. HMR_1888, encoded by SLC7A9 or LOC111176828 or SLCO1A2. PMID 11076394, 11076396, 14579113.
- GSH [cytosol] + HCO3- [cytosol] + taurocholate [extracellular] ⇌ GSH [extracellular] + HCO3- [extracellular] + taurocholate [cytosol]. HMR_1877, encoded by SLC7A9 or LOC111176828 or SLCO1A2. PMID 11076394, 11076396, 14579113.
- GSH [cytosol] + HCO3- [cytosol] + taurochenodeoxycholate [extracellular] ⇌ GSH [extracellular] + HCO3- [extracellular] + taurochenodeoxycholate [cytosol]. HMR_1879, encoded by SLC7A9 or LOC111176828 or SLCO1A2. PMID 11076394, 11076396, 14579113.
- glycocholate [extracellular] + HCO3- [cytosol] + S-glutathionyl-2-4-dinitrobenzene [cytosol] ⇌ glycocholate [cytosol] + HCO3- [extracellular] + S-glutathionyl-2-4-dinitrobenzene [extracellular]. HMR_1884, encoded by SLC7A9 or LOC111176828 or SLCO1A2. PMID 11076394, 11076396, 14579113.
- glycocholate [extracellular] + HCO3- [cytosol] + S-glutathionyl-ethacrynic acid [cytosol] ⇌ glycocholate [cytosol] + HCO3- [extracellular] + S-glutathionyl-ethacrynic acid [extracellular]. HMR_1885, encoded by SLC7A9 or LOC111176828 or SLCO1A2. PMID 11076394, 11076396, 14579113.
- glutathionyl-leukotriene C4 [cytosol] + HCO3- [cytosol] + taurocholate [extracellular] ⇌ glutathionyl-leukotriene C4 [extracellular] + HCO3- [extracellular] + taurocholate [cytosol]. HMR_1889, encoded by SLC7A9 or LOC111176828 or SLCO1A2. PMID 11076394, 11076396, 14579113.
- glutathionyl-leukotriene C4 [cytosol] + HCO3- [cytosol] + taurochenodeoxycholate [extracellular] ⇌ glutathionyl-leukotriene C4 [extracellular] + HCO3- [extracellular] + taurochenodeoxycholate [cytosol]. HMR_1892, encoded by SLC7A9 or LOC111176828 or SLCO1A2. PMID 11076394, 11076396, 14579113.
- HCO3- [cytosol] + S-glutathionyl-2-4-dinitrobenzene [cytosol] + taurocholate [extracellular] ⇌ HCO3- [extracellular] + S-glutathionyl-2-4-dinitrobenzene [extracellular] + taurocholate [cytosol]. HMR_1890, encoded by SLC7A9 or LOC111176828 or SLCO1A2. PMID 11076394, 11076396, 14579113.
- HCO3- [cytosol] + S-glutathionyl-ethacrynic acid [cytosol] + taurocholate [extracellular] ⇌ HCO3- [extracellular] + S-glutathionyl-ethacrynic acid [extracellular] + taurocholate [cytosol]. HMR_1891, encoded by SLC7A9 or LOC111176828 or SLCO1A2. PMID 11076394, 11076396, 14579113.
- HCO3- [cytosol] + S-glutathionyl-2-4-dinitrobenzene [cytosol] + taurochenodeoxycholate [extracellular] ⇌ HCO3- [extracellular] + S-glutathionyl-2-4-dinitrobenzene [extracellular] + taurochenodeoxycholate [cytosol]. HMR_1893, encoded by SLC7A9 or LOC111176828 or SLCO1A2. PMID 11076394, 11076396, 14579113.
- HCO3- [cytosol] + S-glutathionyl-ethacrynic acid [cytosol] + taurochenodeoxycholate [extracellular] ⇌ HCO3- [extracellular] + S-glutathionyl-ethacrynic acid [extracellular] + taurochenodeoxycholate [cytosol]. HMR_1894, encoded by SLC7A9 or LOC111176828 or SLCO1A2. PMID 11076394, 11076396, 14579113.
- ATP [cytosol] + H2O [cytosol] + taurochenodeoxycholate [cytosol] → ADP [cytosol] + H+ [cytosol] + Pi [cytosol] + taurochenodeoxycholate [extracellular]. HMR_1872, encoded by ABCC3 or ABCC1 or SLC51B or SLC51A or ABCB11 or ABCC4. PMID 12663868, 17404808, 11076396.
- 2 Na+ [extracellular] + taurochenodeoxycholate [extracellular] → 2 Na+ [cytosol] + taurochenodeoxycholate [cytosol]. HMR_1866, encoded by SLC10A1 or SLC10A2. PMID 11076396, 11819755, 17404808, 6384004.
- ATP [cytosol] + H2O [cytosol] + taurocholate [cytosol] → ADP [cytosol] + H+ [cytosol] + Pi [cytosol] + taurocholate [extracellular]. HMR_1870, encoded by ABCC3 or SLC51B or SLC51A or ABCB11 or ABCC4. PMID 12663868, 17404808, 11076396.
- 2 Na+ [extracellular] + taurocholate [extracellular] → 2 Na+ [cytosol] + taurocholate [cytosol]. HMR_1865, encoded by SLC10A1 or SLC10A2. PMID 11076396, 11819755, 17404808, 6384004.
- glycocholate [extracellular] + 2 Na+ [extracellular] → glycocholate [cytosol] + 2 Na+ [cytosol]. HMR_1863, encoded by SLC10A1 or SLC10A2. PMID 11076396, 11819755, 17404808, 6384004.
- ATP [cytosol] + bilirubin-bisglucuronoside [cytosol] + H2O [cytosol] → ADP [cytosol] + bilirubin-bisglucuronoside [extracellular] + H+ [cytosol] + Pi [cytosol]. HMR_1896, encoded by ABCC3 or ABCC1 or ABCC2. PMID 16983557, 16847695.
- glycochenodeoxycholate [extracellular] + 2 Na+ [extracellular] → glycochenodeoxycholate [cytosol] + 2 Na+ [cytosol]. HMR_1867, encoded by SLC10A1 or SLC10A2. PMID 11076396, 11819755, 17404808, 6384004.
- ATP [cytosol] + glycochenodeoxycholate [cytosol] + H2O [cytosol] → ADP [cytosol] + glycochenodeoxycholate [extracellular] + H+ [cytosol] + Pi [cytosol]. HMR_1874, encoded by ABCC3 or SLC51B or SLC51A or ABCB11 or ABCC4. PMID 12663868, 17404808, 11076396.